EMBL GEMs Parvularcula bermudensis HTCC2503: Valine, leucine, and isoleucine metabolism
Organism: Parvularcula bermudensis HTCC2503
16 reactions and 10 genes.
The model file names no subsystems; reactions are grouped by the subsystem or pathway that their identifiers have in BiGG, VMH, KEGG or MetaCyc, so a group may be only a fragment of its pathway.

1. Acetolactate synthase, EC 2.2.1.6
   H+ + 2 Pyruvate → (S)-2-Acetolactate + CO2  (cytosol)

2. Ketol-acid reductoisomerase (2,3-dihydroxy-3-methylbutanoate), EC 1.1.1.86
   (R)-2,3-Dihydroxy-3-methylbutanoate + NADP+ ⇌ (S)-2-Acetolactate + H+ + NADPH  (cytosol)
   Genes: WP_013300305.1

3. Dihydroxy-acid dehydratase (2,3-dihydroxy-3-methylbutanoate), EC 4.2.1.9
   (R)-2,3-Dihydroxy-3-methylbutanoate → 3-Methyl-2-oxobutanoate + H2O  (cytosol)
   Genes: WP_013300306.1

4. 2-isopropylmalate synthase, EC 2.3.3.13
   3-Methyl-2-oxobutanoate + Acetyl-CoA + H2O → 3-Carboxy-3-hydroxy-4-methylpentanoate + CoA + H+  (cytosol)
   Genes: WP_013300301.1

5. 2-isopropylmalate hydratase, EC 4.2.1.33
   2-Isopropylmaleate + H2O ⇌ 3-Carboxy-3-hydroxy-4-methylpentanoate  (cytosol)
   Genes: WP_013300300.1 or (WP_013300299.1 and WP_013300300.1)

6. Valine transaminase, EC 2.6.1.6
   2-Oxoglutarate + L-Valine ⇌ 3-Methyl-2-oxobutanoate + L-Glutamate  (cytosol)
   Genes: WP_013300959.1 or WP_013301308.1

7. Isoleucine transaminase, EC 2.6.1.42
   2-Oxoglutarate + L-Isoleucine ⇌ (S)-3-Methyl-2-oxopentanoate + L-Glutamate  (cytosol)
   Genes: WP_013300959.1 or WP_013301308.1

8. Leucine transaminase, EC 2.6.1.67
   2-Oxoglutarate + L-Leucine ⇌ 4-Methyl-2-oxopentanoate + L-Glutamate  (cytosol)
   Genes: WP_013301308.1

9. Leucine transaminase (irreversible), EC 2.6.1.67
   4-Methyl-2-oxopentanoate + L-Glutamate → 2-Oxoglutarate + L-Leucine  (cytosol)
   Genes: WP_013300959.1

10. 3-isopropylmalate dehydrogenase, EC 1.1.1.85
   3-Carboxy-2-hydroxy-4-methylpentanoate + NAD+ → 3-Carboxy-4-methyl-2-oxopentanoate + H+ + NADH  (cytosol)
   Genes: WP_013300298.1

11. 2-Oxo-4-methyl-3-carboxypentanoate decarboxylation, EC 1.1.1.85
   3-Carboxy-4-methyl-2-oxopentanoate + H+ → 4-Methyl-2-oxopentanoate + CO2  (cytosol)
   Genes: WP_013300298.1 (can also be spontaneous)

12. 3-isopropylmalate dehydratase, EC 4.2.1.33
   3-Carboxy-2-hydroxy-4-methylpentanoate ⇌ 2-Isopropylmaleate + H2O  (cytosol)
   Genes: WP_013300300.1 or (WP_013300299.1 and WP_013300300.1)

13. L-threonine deaminase, EC 4.3.1.19
   L-Threonine → 2-Oxobutanoate + Ammonium  (cytosol)
   Genes: WP_013300005.1 or WP_013300302.1

14. 2-aceto-2-hydroxybutanoate synthase, EC 2.2.1.6
   2-Oxobutanoate + H+ + Pyruvate → (S)-2-Aceto-2-hydroxybutanoate + CO2  (cytosol)

15. Ketol-acid reductoisomerase (2-Acetolactate), EC 1.1.1.86
   (S)-2-Aceto-2-hydroxybutanoate + H+ + NADPH ⇌ (R)-2,3-Dihydroxy-3-methylpentanoate + NADP+  (cytosol)
   Genes: WP_013300305.1

16. Dihydroxy-acid dehydratase (2,3-dihydroxy-3-methylpentanoate), EC 4.2.1.9
   (R)-2,3-Dihydroxy-3-methylpentanoate → (S)-3-Methyl-2-oxopentanoate + H2O  (cytosol)
   Genes: WP_013300306.1